IMP biosynthesis via de novo pathway in Mycolicibacterium vanbaalenii PYR-1

Class: Purine metabolism. Proteins placed by automatic annotation (unreviewed entries).

Sub-pathway: IMP from 5-formamido-1-(5-phospho-D-ribosyl)imidazole-4-carboxamide
Step 1 of 1: IMP cyclohydrolase (EC 3.5.4.10); phosphoribosylaminoimidazolecarboxamide formyltransferase (EC 2.1.2.3). Genes: purH (Mvan_4856, A1TEM9)
  IMP + H2O = 5-formamido-1-(5-phospho-D-ribosyl)imidazole-4-carboxamide [RHEA:18445]
  (6R)-10-formyltetrahydrofolate + 5-amino-1-(5-phospho-beta-D-ribosyl)imidazole-4-carboxamide = 5-formamido-1-(5-phospho-D-ribosyl)imidazole-4-carboxamide + (6S)-5,6,7,8-tetrahydrofolate [RHEA:22192]

Sub-pathway: N(1)-(5-phospho-D-ribosyl)glycinamide from 5-phospho-alpha-D-ribose 1-diphosphate
Step 1 of 2: amidophosphoribosyltransferase (EC 2.4.2.14). Genes: purF (Mvan_5114, A1TFD5)
  5-phospho-beta-D-ribosylamine + L-glutamate + diphosphate = 5-phospho-alpha-D-ribose 1-diphosphate + L-glutamine + H2O [RHEA:14905]
Step 2 of 2: phosphoribosylamine--glycine ligase (EC 6.3.4.13). Genes: purD (Mvan_5150, A1TFH1)
  5-phospho-beta-D-ribosylamine + glycine + ATP = N(1)-(5-phospho-beta-D-ribosyl)glycinamide + ADP + phosphate + H(+) [RHEA:17453]

Sub-pathway: N(2)-formyl-N(1)-(5-phospho-D-ribosyl)glycinamide from N(1)-(5-phospho-D-ribosyl)glycinamide (10-formyl THF route)
Step 1 of 1: phosphoribosylglycinamide formyltransferase 1 (EC 2.1.2.2). Genes: purN (Mvan_4857, A1TEN0)
  N(1)-(5-phospho-beta-D-ribosyl)glycinamide + (6R)-10-formyltetrahydrofolate = N(2)-formyl-N(1)-(5-phospho-beta-D-ribosyl)glycinamide + (6S)-5,6,7,8-tetrahydrofolate + H(+) [RHEA:15053]

Sub-pathway: 5-amino-1-(5-phospho-D-ribosyl)imidazole from N(2)-formyl-N(1)-(5-phospho-D-ribosyl)glycinamide
Step 1 of 2: phosphoribosylformylglycinamidine synthase (EC 6.3.5.3). Genes: purS (Mvan_5129, A1TFF0)
  N(2)-formyl-N(1)-(5-phospho-beta-D-ribosyl)glycinamide + L-glutamine + ATP + H2O = 2-formamido-N(1)-(5-O-phospho-beta-D-ribosyl)acetamidine + L-glutamate + ADP + phosphate + H(+) [RHEA:17129]
Step 1 of 2: phosphoribosylformylglycinamidine synthase (EC 6.3.5.3); glutaminase (EC 3.5.1.2). Genes: purQ (Mvan_5128, A1TFE9)
  N(2)-formyl-N(1)-(5-phospho-beta-D-ribosyl)glycinamide + L-glutamine + ATP + H2O = 2-formamido-N(1)-(5-O-phospho-beta-D-ribosyl)acetamidine + L-glutamate + ADP + phosphate + H(+) [RHEA:17129]
  L-glutamine + H2O = L-glutamate + NH4(+) [RHEA:15889]
Step 2 of 2: phosphoribosylformylglycinamidine cyclo-ligase (EC 6.3.3.1). Genes: purM (Mvan_5111, A1TFD2)
  2-formamido-N(1)-(5-O-phospho-beta-D-ribosyl)acetamidine + ATP = 5-amino-1-(5-phospho-beta-D-ribosyl)imidazole + ADP + phosphate + H(+) [RHEA:23032]

Sub-pathway: 5-amino-1-(5-phospho-D-ribosyl)imidazole-4-carboxylate from 5-amino-1-(5-phospho-D-ribosyl)imidazole (N5-CAIR route)
Step 1 of 2: 5-(carboxyamino)imidazole ribonucleotide synthase (EC 6.3.4.18). Genes: purK (Mvan_1713, A1T5T7)
  5-amino-1-(5-phospho-beta-D-ribosyl)imidazole + hydrogencarbonate + ATP = 5-carboxyamino-1-(5-phospho-D-ribosyl)imidazole + ADP + phosphate + 2 H(+) [RHEA:19317]
Step 2 of 2: 5-(carboxyamino)imidazole ribonucleotide mutase (EC 5.4.99.18). Genes: purE (Mvan_1714, A1T5T8)
  5-carboxyamino-1-(5-phospho-D-ribosyl)imidazole + H(+) = 5-amino-1-(5-phospho-D-ribosyl)imidazole-4-carboxylate [RHEA:13193]

Sub-pathway: 5-amino-1-(5-phospho-D-ribosyl)imidazole-4-carboxamide from 5-amino-1-(5-phospho-D-ribosyl)imidazole-4-carboxylate
Step 2 of 2: adenylosuccinate lyase (EC 4.3.2.2). Genes: Mvan_5145 (A1TFG6)
  (2S)-2-[5-amino-1-(5-phospho-beta-D-ribosyl)imidazole-4-carboxamido]succinate = 5-amino-1-(5-phospho-beta-D-ribosyl)imidazole-4-carboxamide + fumarate [RHEA:23920]
  N(6)-(1,2-dicarboxyethyl)-AMP = fumarate + AMP [RHEA:16853]

Sub-pathway: formate from 10-formyl-5,6,7,8-tetrahydrofolate
Step 1 of 1: formyltetrahydrofolate deformylase (EC 3.5.1.10). Genes: purU (Mvan_1265, A1T4J9)
  (6R)-10-formyltetrahydrofolate + H2O = (6S)-5,6,7,8-tetrahydrofolate + formate + H(+) [RHEA:19833]
